Urate degradation in Mytilinidion resinicola

Class: Purine metabolism. Proteins placed by automatic annotation (unreviewed entries).

Sub-pathway: (S)-allantoin from urate
Step 1 of 3: factor independent urate hydroxylase (EC 1.7.3.3). Genes: BDZ99DRAFT_459470 (A0A6A6YY36)
  urate + O2 + H2O = 5-hydroxyisourate + H2O2 [RHEA:21368]
